Isomerases: intramolecular oxidoreductases (EC 5.3) in the metabolic network rhea_RICPR of Rickettsia prowazekii (strain Madrid E)

- isopentenyl-diphosphate Delta-isomerase: dimethylallyl diphosphate <=> isopentenyl diphosphate [generic compartment 1]. Genes: RP452. EC 5.3.3.2
- Delta(3)-Delta(2)-enoyl-CoA isomerase: a 4-saturated (2E)-enoyl-CoA <=> a (3Z)-enoyl-CoA [generic compartment 1]. Genes: RP560. EC 5.3.3.8
- Delta(3)-Delta(2)-enoyl-CoA isomerase: a 4-saturated (2E)-enoyl-CoA <=> a (3E)-enoyl-CoA [generic compartment 1]. Genes: RP560. EC 5.3.3.8
